One subsystem of Gut microbiome atlas model msp_1402, a genome-scale metabolic model of unclassified Lachnospiraceae (metagenomic species pangenome msp_1402): 72 reactions.
The model file names no subsystems; reactions are grouped by the subsystem or pathway that their identifiers have in BiGG, VMH, KEGG or MetaCyc, so a group may be only a fragment of its pathway.

1. ATP phosphohydrolase (protein-secreting), EC 3.6.1.3, 3.6.1.5, 3.6.1.8, 3.6.1.15, 3.6.3.1, 3.6.3.2, 3.6.3.3, 3.6.3.4, 3.6.3.5, 3.6.3.6, 3.6.3.7, 3.6.3.8, 3.6.3.9, 3.6.3.10, 3.6.3.11, 3.6.3.12, 3.6.3.14, 3.6.3.15, 3.6.3.16, 3.6.3.17, 3.6.3.18, 3.6.3.19, 3.6.3.20, 3.6.3.21, 3.6.3.22, 3.6.3.23, 3.6.3.24, 3.6.3.25, 3.6.3.26, 3.6.3.27, 3.6.3.28, 3.6.3.29, 3.6.3.30, 3.6.3.31, 3.6.3.32, 3.6.3.33, 3.6.3.34, 3.6.3.35, 3.6.3.36, 3.6.3.37, 3.6.3.38, 3.6.3.39, 3.6.3.40, 3.6.3.41, 3.6.3.42, 3.6.3.43, 3.6.3.44, 3.6.3.46, 3.6.3.47, 3.6.3.48, 3.6.3.49, 3.6.3.50, 3.6.3.51, 3.6.3.52, 3.6.3.53, 3.6.4.1, 3.6.4.2, 3.6.4.3, 3.6.4.4, 3.6.4.5, 3.6.4.6, 3.6.4.7, 3.6.4.8, 3.6.4.9, 3.6.4.10, 3.6.4.11, 3.6.1.-
   H2O + ATP -> ADP + Phosphate + H+  (cytosol)

2. ATP pyrophosphate-lyase (cyclizing), EC 4.6.1.1
   ATP -> PPi + cAMP  (cytosol)

3. ATP:AMP phosphotransferase, EC 2.7.4.3
   ATP + AMP <-> 2 ADP  (cytosol)

4. ATP:carbamate phosphotransferase, EC 2.7.2.2
   ATP + CO2 + NH3 <-> ADP + H+ + Carbamoylphosphate  (cytosol)

5. AMP phosphoribohydrolase, EC 3.2.2.4
   H2O + AMP <-> ribose-5-phosphate + Adenine  (cytosol)

6. AMP:pyrophosphate phosphoribosyltransferase, EC 2.4.2.7, 2.4.2.8
   PRPP + Adenine -> PPi + AMP  (cytosol)

7. Adenine aminohydrolase, EC 3.5.4.2
   H2O + H+ + Adenine -> NH3 + HYXN  (cytosol)

8. IMP:pyrophosphate phosphoribosyltransferase, EC 2.4.2.8
   PRPP + HYXN -> PPi + IMP  (cytosol)

9. Inosine 5'-monophosphate phosphohydrolase, EC 3.1.3.5, 3.1.3.5
   H2O + IMP -> Phosphate + H+ + Inosine  (cytosol)

10. Inosine ribohydrolase, EC 3.2.2.1, 3.2.2.2, 3.2.2.8
   H2O + Inosine <-> D-Ribose + HYXN  (cytosol)

11. Adenosine ribohydrolase, EC 3.2.2.1, 3.2.2.7, 3.2.2.8
   H2O + Adenosine <-> D-Ribose + Adenine  (cytosol)

12. Guanosine ribohydrolase, EC 3.2.2.1, 3.2.2.8
   H2O + Guanosine <-> D-Ribose + Guanine  (cytosol)

13. Xanthosine ribohydrolase, EC 3.2.2.1, 3.2.2.8
   H2O + Xanthosine <-> D-Ribose + XAN  (cytosol)

14. Xanthine:NAD+ oxidoreductase, EC 1.17.1.4, 1.1.1.204
   H2O + NAD + HYXN <-> NADH + H+ + XAN  (cytosol)

15. xanthine:NAD+ oxidoreductase, EC 1.17.1.4, 1.1.1.204
   H2O + NAD + XAN -> NADH + H+ + Urate  (cytosol)

16. XMP:pyrophosphate phosphoribosyltransferase, EC 2.4.2.22, 2.4.2.8
   PRPP + XAN -> PPi + XMP  (cytosol)

17. IMP:NAD+ oxidoreductase, EC 1.1.1.205
   H2O + NAD + IMP <-> NADH + H+ + XMP  (cytosol)

18. Xanthosine-5'-phosphate:ammonia ligase (AMP-forming), EC 6.3.4.1, 6.3.5.2
   ATP + NH3 + XMP <-> PPi + AMP + H+ + GMP  (cytosol)

19. ATP:(d)GMP phosphotransferase, EC 2.7.4.8
   ATP + GMP <-> ADP + GDP  (cytosol)

20. Guanosine 5'-monophosphate phosphohydrolase, EC 3.1.3.5, 3.1.3.5
   H2O + GMP -> Phosphate + H+ + Guanosine  (cytosol)

21. guanosine:orthophosphate ribosyltransferase, EC 2.4.2.1, 2.4.2.15
   Phosphate + H+ + Guanosine <-> Guanine + Ribose 1-phosphate  (cytosol)

22. GMP:pyrophosphate phosphoribosyltransferase, EC 2.4.2.7, 2.4.2.8, 2.4.2.22
   PRPP + Guanine -> PPi + GMP  (cytosol)

23. Guanine aminohydrolase, EC 3.5.4.3
   H2O + H+ + Guanine -> NH3 + XAN  (cytosol)

24. Xanthosine:orthophosphate ribosyltransferase, EC 2.4.2.1
   Phosphate + H+ + Xanthosine <-> XAN + Ribose 1-phosphate  (cytosol)

25. Adenosine:orthophosphate ribosyltransferase, EC 2.4.2.1
   Phosphate + H+ + Adenosine <-> Adenine + Ribose 1-phosphate  (cytosol)

26. Deoxyadenosine:orthophosphate ribosyltransferase, EC 2.4.2.1, 2.4.2.4
   Phosphate + H+ + Deoxyadenosine <-> Adenine + deoxyribose-1-phosphate  (cytosol)

27. Deoxyguanosine:orthophosphate ribosyltransferase, EC 2.4.2.1, 2.4.2.4
   Phosphate + H+ + Deoxyguanosine <-> Guanine + deoxyribose-1-phosphate  (cytosol)

28. Deoxyinosine:orthophosphate ribosyltransferase, EC 2.4.2.1, 2.4.2.4
   Phosphate + H+ + Deoxyinosine <-> HYXN + deoxyribose-1-phosphate  (cytosol)

29. inosine:orthophosphate ribosyltransferase, EC 2.4.2.1, 2.4.2.15
   Phosphate + H+ + Inosine <-> HYXN + Ribose 1-phosphate  (cytosol)

30. Xanthosine-5'-phosphate:L-glutamine amido-ligase (AMP-forming), EC 6.3.5.2
   H2O + ATP + L-Glutamine + XMP -> PPi + AMP + L-Glutamate + H+ + GMP  (cytosol)

31. Xanthosine 5'-phosphate phosphohydrolase, EC 3.1.3.5, 3.1.3.5
   H2O + XMP -> Phosphate + H+ + Xanthosine  (cytosol)

32. IMP 1,2-hydrolase (decyclizing), EC 3.5.4.10
   H2O + IMP <-> FAICAR  (cytosol)

33. IMP:L-aspartate ligase (GDP-forming), EC 6.3.4.4
   GTP + L-Aspartate + IMP <-> Phosphate + GDP + 2 H+ + Adenylosuccinate  (cytosol)

34. N6-(1,2-Dicarboxyethyl)AMP AMP-lyase, EC 4.3.2.2
   Adenylosuccinate <-> AMP + Fumarate  (cytosol)

35. 1-(5'-Phosphoribosyl)-5-amino-4-(N-succinocarboxamide)-imidazole, EC 4.3.2.2
   SAICAR <-> Fumarate + AICAR  (cytosol)

36. 10-Formyltetrahydrofolate:5'-phosphoribosyl-5-amino-4-, EC 2.1.2.3
   10-Formyltetrahydrofolate + AICAR -> Tetrahydrofolate + FAICAR  (cytosol)

37. Adenosine 5'-monophosphate phosphohydrolase, EC 3.1.3.5, 3.1.3.5
   H2O + AMP -> Phosphate + H+ + Adenosine  (cytosol)

38. Adenosine aminohydrolase, EC 3.5.4.4
   H2O + H+ + Adenosine -> NH3 + Inosine  (cytosol)

39. P1,P4-Bis(5'-adenosyl) tetraphosphate nucleotidohydrolase, EC 3.6.1.17
   H2O + AppppA -> ATP + AMP  (cytosol)

40. Guanosine 5'-triphosphate pyrophosphohydrolase, EC 3.6.1.8, 3.6.1.19
   H2O + GTP -> PPi + GMP  (cytosol)

41. ATP:GTP 3'-pyrophosphotransferase, EC 2.7.6.5
   ATP + GTP -> AMP + Guanosine 5'-triphosphate,3'-diphosphate  (cytosol)

42. Guanosine 3'-diphosphate 5'-triphosphate 5'-phosphohydrolase, EC 3.6.1.11, 3.6.1.40
   H2O + Guanosine 5'-triphosphate,3'-diphosphate -> Phosphate + H+ + Guanosine 3',5'-bis(diphosphate)  (cytosol)

43. Guanosine-3',5'-bis(diphosphate) 3'-pyrophosphohydrolase, EC 3.1.7.2
   H2O + Guanosine 3',5'-bis(diphosphate) -> PPi + GDP  (cytosol)

44. GTP:pyruvate O2-phosphotransferase, EC 2.7.1.40
   GDP + Phosphoenolpyruvate -> Pyruvate + GTP  (cytosol)

45. GTP pyrophosphate-lyase (cyclizing), EC 4.6.1.1, 4.6.1.2
   GTP -> PPi + cGMP  (cytosol)

46. Inosine 5'-triphosphate pyrophosphohydrolase, EC 3.6.1.8, 3.6.1.19
   H2O + ITP -> PPi + IMP  (cytosol)

47. ADPribose ribophosphohydrolase, EC 3.6.1.13
   H2O + ADPribose -> AMP + ribose-5-phosphate  (cytosol)

48. 5-Phosphoribosylamine:pyrophosphate phosphoribosyltransferase, EC 2.4.2.14
   H2O + L-Glutamine + PRPP -> PPi + L-Glutamate + 5-Phosphoribosylamine  (cytosol)

49. 5-Phospho-D-ribosylamine:glycine ligase (ADP-forming), EC 6.3.4.13
   ATP + Glycine + 5-Phosphoribosylamine -> ADP + Phosphate + H+ + GAR  (cytosol)

50. 10-Formyltetrahydrofolate:5'-phosphoribosylglycinamide, EC 2.1.2.2
   10-Formyltetrahydrofolate + GAR -> H+ + Tetrahydrofolate + N-Formyl-GAR  (cytosol)

51. 5'-Phosphoribosylformylglycinamide:L-glutamine amido-ligase, EC 6.3.5.3
   H2O + ATP + L-Glutamine + N-Formyl-GAR -> ADP + Phosphate + L-Glutamate + H+ + 5'-Phosphoribosylformylglycinamidine  (cytosol)

52. 2-(Formamido)-N1-(5-phosphoribosyl)acetamidine cyclo-ligase, EC 6.3.3.1
   ATP + 5'-Phosphoribosylformylglycinamidine <-> ADP + Phosphate + H+ + AIR  (cytosol)

53. P1,P4-Bis(5'-nucleosyl)-tetraphosphate nucleotidohydrolase, EC 3.6.1.17
   H2O + GppppG -> GTP + GMP  (cytosol)

54. Deoxyadenosine aminohydrolase, EC 3.5.4.4
   H2O + H+ + Deoxyadenosine -> NH3 + Deoxyinosine  (cytosol)

55. P1,P4-Bis(5'-nucleosyl)-tetraphosphate nucleotidohydrolase, EC 3.6.1.17
   H2O + XppppX -> XMP + XTP  (cytosol)

56. XTP pyrophosphohydrolase, EC 3.6.1.19
   H2O + XTP -> PPi + XMP  (cytosol)

57. 2'-Deoxyinosine-5'-triphosphate pyrophosphohydrolase, EC 3.6.1.19
   H2O + dITP -> PPi + dIMP  (cytosol)

58. 2',3'-Cyclic AMP 3'-nucleotidohydrolase, EC 3.1.4.16
   H2O + 2',3'-Cyclic AMP -> 3'-AMP  (cytosol)

59. 3'-Adenosine monophosphate phosphohydrolase, EC 3.1.3.6
   H2O + 3'-AMP -> Phosphate + H+ + Adenosine  (cytosol)

60. 1-(5'-Phosphoribosyl)-5-amino-4-imidazolecarboxamide:pyrophosphate, EC 2.4.2.7
   PRPP + 5-Amino-4-imidazolecarboxyamide -> PPi + AICAR  (cytosol)

61. 1-(5-Phosphoribosyl)-5-amino-4-carboxyimidazole:L-aspartate ligase, EC 6.3.2.6
   ATP + L-Aspartate + 5'-Phosphoribosyl-4-carboxy-5-aminoimidazole -> ADP + Phosphate + 2 H+ + SAICAR  (cytosol)

62. 2',3'-Cyclic GMP 3'-nucleotidohydrolase, EC 3.1.4.16
   H2O + 2',3'-Cyclic GMP -> Gp  (cytosol)

63. Guanosine 3'-phosphate phosphohydrolase, EC 3.1.3.6
   H2O + Gp -> Phosphate + H+ + Guanosine  (cytosol)

64. 5-carboxyamino-1-(5-phospho-D-ribosyl)imidazole carboxymutase, EC 5.4.99.18
   5'-Phosphoribosyl-4-carboxy-5-aminoimidazole -> H+ + 5-phosphoribosyl-5-carboxyaminoimidazole  (cytosol)

65. Ribonucleotide reductase: GTP, EC 1.17.4.2
   GTP + trdrd -> H2O + dGTP + trdox  (cytosol)

66. 2'-Deoxyguanosine 5'-triphosphate pyrophosphohydrolase, EC 3.6.1.19
   H2O + dGTP -> PPi + dGMP  (cytosol)

67. 2'-Deoxyguanosine 5'-monophosphate phosphohydrolase, EC 3.1.3.5, 3.1.3.5
   H2O + dGMP -> Phosphate + H+ + Deoxyguanosine  (cytosol)

68. dGTP triphosphohydrolase, EC 3.1.5.1
   H+ + Deoxyguanosine + Triphosphate -> H2O + dGTP  (cytosol)

69. ATP:(d)GMP phosphotransferase, EC 2.7.4.12, 2.7.4.8
   ATP + dGMP <-> ADP + dGDP  (cytosol)

70. dATP:pyruvate O2-phosphotransferase, EC 2.7.1.40
   Phosphoenolpyruvate + dGDP -> Pyruvate + dGTP  (cytosol)

71. (S)-Ureidoglycolate:NAD+ oxidoreductase, EC 1.1.1.154
   NADH + H+ + Oxalurate -> NAD + Ureidoglycolate  (cytosol)

72. (S)-Ureidoglycolate:NADP+ oxidoreductase, EC 1.1.1.154
   NADP + Ureidoglycolate <-> NADPH + H+ + Oxalurate  (cytosol)

Subsystem: Purine metabolism